Pathway: Sphingolipid metabolism - Streptomyces globosus
KEGG pathway sgz00600
Organism: Streptomyces globosus (Prokaryotes > Bacteria > Actinomycetota > Streptomyces)
The steps and any description are KEGG's general ones. This genome's genes are matched to them by orthology.
Class: Metabolism > Lipid metabolism

## Reactions
- Oxidized ceramide <=> Dihydroceramide (R13564, EC 1.-.-.-). Catalysed by ceramide reductase: C0216_32120.
- Digalactosylceramide => Galactosylceramide. Digalactosylceramide + H2O <=> Galactosylceramide + D-Galactose (R04019, EC 3.2.1.22). Catalysed by alpha-galactosidase: C0216_11625.
- Gangliotriaosylceramide-II3 sulfate => Lactosylceramide sulfate. Gangliotriaosylceramide-II3 sulfate + H2O <=> Lactosylceramide sulfate + N-Acetyl-D-galactosamine (R12963, EC 3.2.1.52). Catalysed by hexosaminidase: C0216_13360, C0216_26205, C0216_26750.
- Globoside => alpha-D-Galactosyl-(1->4)-beta-D-galactosyl-(1->4)-beta-D-glucosyl-(1<->1)-ceramide. alpha-D-Galactosyl-(1->4)-beta-D-galactosyl-(1->4)-beta-D-glucosyl-(1<->1)-ceramide + N-Acetyl-D-galactosamine <=> Globoside + H2O (R04184, EC 3.2.1.52). Catalysed by hexosaminidase: C0216_13360, C0216_26205, C0216_26750.
- alpha-D-Galactosyl-(1->4)-beta-D-galactosyl-(1->4)-beta-D-glucosyl-(1<->1)-ceramide => Lactosylceramide. alpha-D-Galactosyl-(1->4)-beta-D-galactosyl-(1->4)-beta-D-glucosyl-(1<->1)-ceramide + H2O <=> D-Galactose + Lactosylceramide (R03618, EC 3.2.1.22). Catalysed by alpha-galactosidase: C0216_11625.
- N-Acetyl-D-galactosaminyl-(N-acetylneuraminyl)-D-galactosyl-D-glucosylceramide => GM3. N-Acetyl-D-galactosaminyl-(N-acetylneuraminyl)-D-galactosyl-D-glucosylceramide + H2O <=> GM3 + N-Acetyl-D-galactosamine (R04586, EC 3.2.1.52). Catalysed by hexosaminidase: C0216_13360, C0216_26205, C0216_26750.
- GA2 => Lactosylceramide. GA2 + H2O <=> Lactosylceramide + N-Acetyl-D-galactosamine (R03492, EC 3.2.1.52). Catalysed by hexosaminidase: C0216_13360, C0216_26205, C0216_26750.
